# Chromatin organisation > nucleosome remodeling > other chromatin remodeling activities > SSO1653-like group > chromatin remodeling factor (Mot1)

Organism: Citrus clementina
Source: MapMan bin assignment (PLAZA 5.0)

Genes assigned to this bin (1):
- LOC18045720 (TATA-binding protein-associated factor BTAF1)

Identifier: 12.4.8.2.2
Parent bin: Chromatin organisation > nucleosome remodeling > other chromatin remodeling activities > SSO1653-like group
